A KEGG organism pathway
Organism: Methanocaldococcus infernus (Prokaryotes > Archaea > Methanobacteriota > Methanocaldococcus)
The steps and any description are KEGG's general ones. This genome's genes are matched to them by orthology.

Genes:
Metin_1212: SirA family protein [K04085; EC 2.8.1.-]
Metin_0211: molybdopterin biosynthesis MoaE protein [K03635; EC 2.8.1.12]
Metin_0641: molybdenum cofactor biosynthesis protein A [K03639; EC 4.1.99.22]
Metin_1001: molybdenum cofactor biosynthesis protein C [K03637; EC 4.6.1.17]
Metin_1047: molybdenum cofactor synthesis domain protein [K03638; EC 2.7.7.75]
Metin_1235: thiamine biosynthesis/tRNA modification protein ThiI [K03151; EC 2.8.1.4]

This pathway is Sulfur relay system - Methanocaldococcus infernus.
KEGG pathway mif04122
Class: Genetic Information Processing > Folding, sorting and degradation
